One subsystem of EMBL GEMs Verrucomicrobium spinosum DSM 4136 JCM 18804, a genome-scale metabolic model of Verrucomicrobium spinosum DSM 4136 JCM 18804: 37 reactions and 23 genes.
The model file names no subsystems; reactions are grouped by the subsystem or pathway that their identifiers have in BiGG, VMH, KEGG or MetaCyc, so a group may be only a fragment of its pathway.

- Arsenate + 2 Reduced glutathione => Arsenite + Oxidized glutathione + H2O in the cytosol. Arsenate reductase (EC 1.20.4.1), encoded by WP_009962476.1.
- Calcium [cytosol] + Sodium [periplasm] <=> Sodium [cytosol] + Calcium [periplasm]. Calcium / sodium antiporter (1:1), encoded by WP_029190314.1.
- Cadmium [periplasm] => Cadmium [cytosol]. Cadmium (+2) transport in via permease (no H+), no gene assigned.
- H+ [cytosol] + 2 Chloride [periplasm] => 2 Chloride [cytosol] + H+ [periplasm]. Chloride transport out via proton antiport (2:1) (periplasm), encoded by WP_081452669.1.
- Co2+ [periplasm] => Co2+ [cytosol]. Cobalt transport in via permease (no H+), encoded by WP_009958796.1.
- 4 Cu+ + 4 H+ + O2 => 4 Cu2+ + 2 H2O in the periplasm. Cuprous Oxidase (Cu+1) (EC 1.16.3), encoded by WP_009958177.1.
- Cu2+ [periplasm] => Cu2+ [cytosol]. Copper transport in via permease (no H+), no gene assigned.
- Reduced FMN + Isethionic acid + O2 => FMN + Glycolaldehyde + H+ + H2O + Sulfite in the cytosol. FMNH2-dependent monooxygenase (EC 1.14.14.5), encoded by WP_009959215.1.
- Reduced FMN + Methanesulfonate + O2 => Formaldehyde + FMN + H+ + H2O + Sulfite in the cytosol. FMNH2-dependent monooxygenase (methanesulfonate) (EC 1.14.14.5), encoded by WP_009959215.1.
- Ethanesulfonate + Reduced FMN + O2 => Acetaldehyde + FMN + H+ + H2O + Sulfite in the cytosol. FMNH2-dependent monooxygenase (ethanesulfonate), encoded by WP_009959215.1.
- Butanesulfonate + Reduced FMN + O2 => Butanal + FMN + H+ + H2O + Sulfite in the cytosol. FMNH2-dependent monooxygenase (butanesulfonate) (EC 1.14.14.5), encoded by WP_009959215.1.
- Reduced FMN + O2 + Sulfoacetate => FMN + Glyoxylate + H+ + H2O + Sulfite in the cytosol. FMNH2-dependent monooxygenase (sulfoacetate), encoded by WP_009959215.1.
- ATP [cytosol] + H2O [cytosol] + Fe2+ [periplasm] => ADP [cytosol] + Fe2+ [cytosol] + H+ [cytosol] + Phosphate [cytosol]. Iron (II) transport via ABC system (periplasm), encoded by WP_009962230.1.
- ATP [cytosol] + H2O [cytosol] + Fe-enterobactin [periplasm] => ADP [cytosol] + Fe-enterobactin [cytosol] + H+ [cytosol] + Phosphate [cytosol]. Fe-enterobactin transport via ABC system (periplasm) (EC 3.6.3.34), no gene assigned.
- 2 Fe-enterobactin + Reduced riboflavin => 2 Enterochelin + 2 Fe2+ + 2 H+ + Riboflavin in the cytosol. Fe-enterobactin reduction (Fe(III)-unloading), no gene assigned.
- Enterochelin [periplasm] + H+ [periplasm] => H+ [cytosol] + Enterochelin [extracellular space]. Enterochelin transport (secretion periplasm), no gene assigned.
- ATP [cytosol] + H2O [cytosol] + Ferroxamine [periplasm] => ADP [cytosol] + Ferroxamine [cytosol] + H+ [cytosol] + Phosphate [cytosol]. Ferroxamine transport via ABC system (periplasm), no gene assigned.
- 2 Ferroxamine + Reduced riboflavin => 2 Fe2+ + 2 Ferroxamine minus Fe(3) + 2 H+ + Riboflavin in the cytosol. Ferroxamine reductase, no gene assigned.
- Ferroxamine minus Fe(3) [cytosol] + H+ [periplasm] => H+ [cytosol] + Ferroxamine minus Fe(3) [periplasm]. Ferroxamine (minus Fe3) secretion (to periplasm), no gene assigned.
- Ferroxamine minus Fe(3) [periplasm] + H+ [periplasm] => H+ [cytosol] + Ferroxamine minus Fe(3) [extracellular space]. Ferroxamine (minus Fe3) secretion (to extracellular), no gene assigned.
- 4 Fe2+ + 4 H+ + O2 => 4 Fe3+ + 2 H2O in the periplasm. Ferroxidase (EC 1.16.3.1), encoded by WP_009958177.1.
- Magnesium [periplasm] => Magnesium [cytosol]. Magnesium (+2) transport in via diffusion, encoded by WP_009958796.1.
- ATP [cytosol] + H2O [cytosol] + Magnesium [periplasm] => ADP [cytosol] + H+ [cytosol] + Magnesium [cytosol] + Phosphate [cytosol]. Magnesium (Mg+2) ABC transporter (ubtake, periplasm) (EC 3.6.3.2), encoded by WP_009965304.1.
- ATP [cytosol] + H2O [cytosol] + Mn2+ [periplasm] => ADP [cytosol] + H+ [cytosol] + Mn2+ [cytosol] + Phosphate [cytosol]. Manganese Mn2 transport via ABC system periplasm (EC 3.6.3.35), encoded by WP_009963918.1 and WP_009966132.1 and WP_009966135.1 and WP_009966136.1.
- ATP [cytosol] + H2O [cytosol] + Molybdate [periplasm] => ADP [cytosol] + H+ [cytosol] + Molybdate [cytosol] + Phosphate [cytosol]. Molybdate transport via ABC system (periplasm) (EC 3.6.3.29), encoded by WP_009959452.1 and WP_009959454.1 and WP_009959459.1 and WP_029190225.1.
- Sodium [cytosol] + H+ [periplasm] => H+ [cytosol] + Sodium [periplasm]. Sodium transport out via proton antiport (cytoplasm to periplasm), encoded by WP_009960703.1.
- Ammonium [periplasm] <=> Ammonium [cytosol]. Ammonia reversible transport (periplasm), encoded by WP_009962184.1 (can also be spontaneous).
- Nickel [periplasm] => Nickel [cytosol]. Nickel (+2) transport in via permease (no H+), encoded by WP_009958796.1.
- O2 [periplasm] <=> O2 [cytosol]. O2 transport via diffusion (periplasm), spontaneous (no gene).
- H+ [periplasm] + Phosphate [periplasm] <=> H+ [cytosol] + Phosphate [cytosol]. Phosphate reversible transport via symport (periplasm), encoded by WP_009958452.1.
- ATP [cytosol] + H2O [cytosol] + Salmochelin-S4-Fe-III [periplasm] => ADP [cytosol] + H+ [cytosol] + Phosphate [cytosol] + Salmochelin-S4-Fe-III [cytosol]. Salmochelin S4 Fe III transport via ABC system periplasm, no gene assigned.
- Reduced riboflavin + 2 Salmochelin-S4-Fe-III => 2 Fe2+ + 2 H+ + Riboflavin + 2 Salmochelin-S4 in the cytosol. Salmochelin S4 Fe III reduction Fe III unloading, no gene assigned.
- H+ [periplasm] + Salmochelin-S4 [periplasm] => H+ [cytosol] + Salmochelin-S4 [extracellular space]. Salmochelin S4 transport secretion periplasm, no gene assigned.
- ATP [cytosol] + H2O [cytosol] + Sulfate [periplasm] => ADP [cytosol] + H+ [cytosol] + Phosphate [cytosol] + Sulfate [cytosol]. Sulfate transport via ABC system (periplasm) (EC 3.6.3.25), encoded by WP_009959452.1 and WP_009959454.1 and WP_009959459.1 and WP_029190225.1.
- ATP [cytosol] + H2O [cytosol] + Thiosulfate [periplasm] => ADP [cytosol] + H+ [cytosol] + Phosphate [cytosol] + Thiosulfate [cytosol]. Thiosulfate transport via ABC system (periplasm) (EC 3.6.3.25), encoded by WP_009959452.1 and WP_009959454.1 and WP_009959459.1 and WP_029190225.1.
- H+ [periplasm] + Potassium [periplasm] => H+ [cytosol] + Potassium [cytosol]. Potassium transport in via proton symport (periplasm), encoded by WP_009960795.1.
- Potassium [cytosol] + H+ [periplasm] => H+ [cytosol] + Potassium [periplasm]. Potassium transport out via proton antiport (periplasm), encoded by WP_009958365.1 or WP_009960506.1 or WP_029190278.1.

Genes: WP_009962476.1, WP_029190314.1, WP_081452669.1, WP_009958796.1, WP_009958177.1, WP_009959215.1, WP_009962230.1, WP_009960795.1, WP_009958365.1, WP_009960506.1, WP_029190278.1, WP_009965304.1, WP_009963918.1, WP_009966132.1, WP_009966135.1, WP_009966136.1, WP_009959452.1, WP_009959454.1, WP_009959459.1, WP_029190225.1, WP_009960703.1, WP_009962184.1, WP_009958452.1

Subsystem: Inorganic Ion Transport and Metabolism